Glyoxylate and dicarboxylate metabolism in Paeniclostridium sordellii UMC4404
Subsystem of AGORA2 Paeniclostridium sordellii UMC4404, a genome-scale metabolic model of Paeniclostridium sordellii UMC4404, version 2.01. It holds 7 reactions and 5 genes.
Reactions are grouped by the subsystem they have in other AGORA2 strains.

reaction | equation | compartment | EC | gene rule | PMID
Glycolate oxidase | glycolate + O2 => glyoxylate + Hydrogen peroxide | cytoplasm | 1.1.3.15 | Paeniclostridium_sordellii_UMC4404__.RAST.CDS.3345 and unknown gene | -
Glyoxylate Oxidase | glyoxylate + H2O + NAD+ => 2 H+ + NADH + oxalate(2-) | cytoplasm | - | Paeniclostridium_sordellii_UMC4404__.RAST.CDS.450 | -
Glycolate oxidase | glycolate + Ubiquinone-8 => glyoxylate + Ubiquinol-8 | cytoplasm | 1.1.3.15 | Paeniclostridium_sordellii_UMC4404__.RAST.CDS.3345 and unknown genes | -
Glycolate oxidase | glycolate + Menaquinone 8 => glyoxylate + Menaquinol 8 | cytoplasm | 1.1.3.15 | unknown gene and Paeniclostridium_sordellii_UMC4404__.RAST.CDS.3345 and unknown gene | -
Glycolate oxidase | 2-Demethylmenaquinone 8 + glycolate => 2-Demethylmenaquinol 8 + glyoxylate | cytoplasm | 1.1.3.15 | Paeniclostridium_sordellii_UMC4404__.RAST.CDS.3345 and unknown genes | -
lacaldehyde reductase (S-propane-1,2-diol forming) | H+ + (S)-lactaldehyde + NADH <=> (S)-propane-1,2-diol + NAD+ | cytoplasm | 1.1.1.77 | Paeniclostridium_sordellii_UMC4404__.RAST.CDS.1374 | -
L(+)-tartrate dehydratase | L-tartrate => H2O + Oxaloacetate | cytoplasm | 4.2.1.32 | Paeniclostridium_sordellii_UMC4404__.RAST.CDS.97 or Paeniclostridium_sordellii_UMC4404__.RAST.CDS.96 | -